Bacterial chemotaxis - Furfurilactobacillus rossiae
KEGG pathway lros02030
Organism: Furfurilactobacillus rossiae (Prokaryotes > Bacteria > Bacilli > Furfurilactobacillus)
Projected from a reference pathway through KEGG orthologs, so not all of it need apply to this organism.
Only part of this genome's gene assignments is listed here.
Class: Cellular Processes > Cell motility

Chemotaxis is the process by which cells sense chemical gradients in their environment and then move towards more favorable conditions. In chemotaxis, events at the receptors control autophosphorylation of the CheA histidine kinase, and the phosphohistidine is the substrate for the response regulator CheY, which catalyzes the transfer of the phosphoryl group to a conserved aspartate. The resulting CheY-P can interact with the switch mechanism in the motor. This interaction causes a change in behavior, such as in direction or speed of rotation of flagella.

## Interactions and regulation (reference wiring, genes placed by orthology)
Key: -> activation, -| inhibition, => induced expression, =| repressed expression, --- binding, -+- dissociation, ..> indirect effect, -/- lost interaction, ... state change.
D-Ribose -> LROSL1_0267 [rbsB]

## Genes
LROSL1_0267: Ribose ABC transport system periplasmic ribose-binding protein RbsB [K10439]
